A KEGG organism pathway
Organism: Marinobacter adhaerens (Prokaryotes > Bacteria > other Gammaproteobacteria > Marinobacter)
Projected from a reference pathway through KEGG orthologs, so not all of it need apply to this organism.

Reaction sequence 1:
Step 1: D-Glucose 1-phosphate => dTDP-glucose. dTTP + D-Glucose 1-phosphate <=> Diphosphate + dTDP-glucose (R02328, EC 2.7.7.24). Catalysed by glucose-1-phosphate thymidylyltransferase: rmlA (HP15_p187g50).
Step 2: dTDP-glucose => dTDP-4-oxo-6-deoxy-D-glucose. dTDP-glucose <=> dTDP-4-oxo-6-deoxy-D-glucose + H2O (R06513, EC 4.2.1.46). Catalysed by dTDP-glucose 4,6-dehydratase: HP15_p187g47.
Step 3: dTDP-4-oxo-6-deoxy-D-glucose <=> dTDP-4-dehydro-beta-L-rhamnose (R06514, EC 5.1.3.13). Catalysed by dTDP-4-dehydrorhamnose 3,5-epimerase: rfbC (HP15_p187g51), rfbC (HP15_1900).
Step 4: dTDP-4-dehydro-beta-L-rhamnose => dTDP-L-rhamnose. dTDP-L-rhamnose + NADP+ <=> dTDP-4-dehydro-beta-L-rhamnose + NADPH + H+ (R02777, EC 1.1.1.133). Catalysed by dTDP-4-dehydrorhamnose reductase: HP15_633.

Reaction sequence 2:
Step 1: UDP-N-acetyl-alpha-D-glucosamine => UDP-N-acetyl-2-amino-2-deoxy-D-glucuronate. UDP-N-acetyl-alpha-D-glucosamine + 2 NAD+ + H2O <=> UDP-N-acetyl-2-amino-2-deoxy-D-glucuronate + 2 NADH + 2 H+ (R00421, EC 1.1.1.136). Catalysed by UDP-N-acetyl-D-glucosamine/UDP-N-acetyl-D-galactosamine dehydrogenase: HP15_p187g68.
Step 2: UDP-N-acetyl-2-amino-2-deoxy-D-glucuronate <=> UDP-N-acetyl-D-galactosaminuronic acid (R08706, EC 5.1.3.45). Catalysed by UDP-N-acetylglucosamine/UDP-N-acetyl-alpha-D-glucosaminouronate 4-epimerase: HP15_p187g66.
Step 3: From the substrate of step 1: UDP-N-acetyl-alpha-D-glucosamine <=> UDP-N-acetyl-D-galactosamine (R00418, EC 5.1.3.7). Catalysed by UDP-N-acetylglucosamine/UDP-N-acetyl-alpha-D-glucosaminouronate 4-epimerase: HP15_p187g66.
Step 4: UDP-N-acetyl-D-galactosamine => UDP-N-acetyl-D-galactosaminuronic acid. UDP-N-acetyl-D-galactosamine + 2 NAD+ + H2O <=> UDP-N-acetyl-D-galactosaminuronic acid + 2 NADH + 2 H+ (R06894, EC 1.1.1.-). Catalysed by UDP-N-acetyl-D-glucosamine/UDP-N-acetyl-D-galactosamine dehydrogenase: HP15_p187g68.

Reaction sequence 3:
Step 1: UDP-N-acetyl-alpha-D-glucosamine <=> UDP-N-acetyl-D-mannosamine (R00420, EC 5.1.3.14). Catalysed by UDP-N-acetylglucosamine 2-epimerase (non-hydrolysing): wecB (HP15_2382), HP15_p187g55.
Step 2: UDP-N-acetyl-D-mannosamine => UDP-N-acetyl-D-mannosaminouronate. UDP-N-acetyl-D-mannosamine + 2 NAD+ + H2O <=> UDP-N-acetyl-D-mannosaminouronate + 2 NADH + 2 H+ (R03317, EC 1.1.1.336). Catalysed by UDP-N-acetyl-D-mannosaminuronic acid dehydrogenase: HP15_2381.

Further reactions:
- UDP-N-acetyl-alpha-D-glucosamine => UDP-2-acetamido-2,6-dideoxy-beta-L-arabino-hexos-4-ulose. UDP-N-acetyl-alpha-D-glucosamine <=> UDP-2-acetamido-2,6-dideoxy-beta-L-arabino-hexos-4-ulose + H2O (R09697, EC 4.2.1.115). Catalysed by UDP-N-acetylglucosamine 4,6-dehydratase: HP15_2399.
- UDP-N-acetyl-alpha-D-glucosamine => UDP-2-acetamido-4-dehydro-2,6-dideoxyglucose. UDP-N-acetyl-alpha-D-glucosamine <=> UDP-2-acetamido-4-dehydro-2,6-dideoxyglucose + H2O (R10266, EC 4.2.1.135). Catalysed by UDP-N-acetylglucosamine 4,6-dehydratase: HP15_2383.
- UDP-glucose => UDP-glucuronate. UDP-glucose + H2O + 2 NAD+ <=> UDP-glucuronate + 2 NADH + 2 H+ (R00286, EC 1.1.1.22). Catalysed by UDPglucose 6-dehydrogenase: udg (HP15_2047), ugd (HP15_2385).
- UDP-2,4-bis(acetamido)-2,4,6-trideoxy-beta-L-altropyranose => 2,4-Bis(acetamido)-2,4,6-trideoxy-beta-L-altropyranose. UDP-2,4-bis(acetamido)-2,4,6-trideoxy-beta-L-altropyranose + H2O <=> 2,4-Bis(acetamido)-2,4,6-trideoxy-beta-L-altropyranose + UDP (R09834, EC 3.6.1.57). Catalysed by UDP-2,4-diacetamido-2,4,6-trideoxy-beta-L-altropyranose hydrolase: HP15_2395.
- D-Glucose 1-phosphate <=> CDP-glucose. CTP + D-Glucose 1-phosphate <=> Diphosphate + CDP-glucose (R00956, EC 2.7.7.33). Catalysed by glucose-1-phosphate cytidylyltransferase: rfbF (HP15_1902).
- CDP-4-dehydro-6-deoxy-D-glucose => CDP-4-dehydro-3,6-dideoxy-D-glucose. CDP-4-dehydro-3,6-dideoxy-D-glucose + NAD+ + H2O <=> CDP-4-dehydro-6-deoxy-D-glucose + NADH + H+ (R03391, EC 1.17.1.1). Catalysed by CDP-4-dehydro-6-deoxyglucose reductase, E3: HP15_236.
- CDP-4-dehydro-6-deoxy-D-glucose => CDP-4-dehydro-3,6-dideoxy-D-glucose. CDP-4-dehydro-3,6-dideoxy-D-glucose + NADP+ + H2O <=> CDP-4-dehydro-6-deoxy-D-glucose + NADPH + H+ (R03392, EC 1.17.1.1). Catalysed by CDP-4-dehydro-6-deoxyglucose reductase, E3: HP15_236.
- D-Mannose 1-phosphate <=> GDP-mannose. GTP + D-Mannose 1-phosphate <=> Diphosphate + GDP-mannose (R00885, EC 2.7.7.13). Catalysed by mannose-1-phosphate guanylyltransferase: HP15_444.
- D-Glucose 1-phosphate <=> UDP-glucose. UTP + D-Glucose 1-phosphate <=> Diphosphate + UDP-glucose (R00289, EC 2.7.7.9). Catalysed by UTP--glucose-1-phosphate uridylyltransferase: galU (HP15_1935).
- N-Acetyl-alpha-D-glucosamine 1-phosphate => UDP-N-acetyl-alpha-D-glucosamine. UTP + N-Acetyl-alpha-D-glucosamine 1-phosphate <=> Diphosphate + UDP-N-acetyl-alpha-D-glucosamine (R00416, EC 2.7.7.23). Catalysed by bifunctional UDP-N-acetylglucosamine pyrophosphorylase / glucosamine-1-phosphate N-acetyltransferase: glmU (HP15_3677).

Other genes on the map:
- HP15_1889: NAD-dependent epimerase/dehydratase [K01784; EC 5.1.3.2]
- galE (HP15_2048): UDP-glucose 4-epimerase [K01784; EC 5.1.3.2]
- HP15_2023: UDP-glucuronic acid epimerase [K08679; EC 5.1.3.6]
- manB (HP15_209): phosphomannomutase [K01840; EC 5.4.2.8]

This pathway is O-Antigen nucleotide sugar biosynthesis - Marinobacter adhaerens.
KEGG pathway mad00541
Class: Metabolism > Glycan biosynthesis and metabolism

Modules complete in this genome:
- CMP-KDO biosynthesis, ribulose-5P => CMP-KDO (M00063)
- dTDP-L-Rha biosynthesis, Glc-1P => dTDP-L-Rha (M00793)
- UDP-GalNAcA biosynthesis, UDP-GlcNAc => UDP-GalNAcA (M01036)
- UDP-ManNAcA biosynthesis, UDP-GlcNAc => UDP-ManNAcA (M01014)
